Organism: Brachybacterium nesterenkovii. Proteins placed by automatic annotation (unreviewed entries).

Sub-pathway: 4-amino-2-methyl-5-diphosphomethylpyrimidine from 5-amino-1-(5-phospho-D-ribosyl)imidazole
Step 2 of 3: hydroxymethylpyrimidine kinase (EC 2.7.1.49); phosphooxymethylpyrimidine kinase (EC 2.7.4.7). Genes: FM110_05685 (A0A1X6WY77)
  4-amino-5-hydroxymethyl-2-methylpyrimidine + ATP = 4-amino-2-methyl-5-(phosphooxymethyl)pyrimidine + ADP + H(+) [RHEA:23096]
  4-amino-2-methyl-5-(phosphooxymethyl)pyrimidine + ATP = 4-amino-2-methyl-5-(diphosphooxymethyl)pyrimidine + ADP [RHEA:19893]

Sub-pathway: 4-methyl-5-(2-phosphoethyl)-thiazole from 5-(2-hydroxyethyl)-4-methylthiazole
Step 1 of 1: hydroxyethylthiazole kinase (EC 2.7.1.50). Genes: thiM (FM110_05675, A0A1X6WYD1)
  5-(2-hydroxyethyl)-4-methylthiazole + ATP = 4-methyl-5-(2-phosphooxyethyl)-thiazole + ADP + H(+) [RHEA:24212]

Sub-pathway: thiamine phosphate from 4-amino-2-methyl-5-diphosphomethylpyrimidine and 4-methyl-5-(2-phosphoethyl)-thiazole
Step 1 of 1: thiamine phosphate synthase (EC 2.5.1.3). Genes: thiE (FM110_05680, A0A1X6WYJ2)
  2-[(2R,5Z)-2-carboxy-4-methylthiazol-5(2H)-ylidene]ethyl phosphate + 4-amino-2-methyl-5-(diphosphooxymethyl)pyrimidine + 2 H(+) = thiamine phosphate + CO2 + diphosphate [RHEA:47844]
  2-(2-carboxy-4-methylthiazol-5-yl)ethyl phosphate + 4-amino-2-methyl-5-(diphosphooxymethyl)pyrimidine + 2 H(+) = thiamine phosphate + CO2 + diphosphate [RHEA:47848]
  4-methyl-5-(2-phosphooxyethyl)-thiazole + 4-amino-2-methyl-5-(diphosphooxymethyl)pyrimidine + H(+) = thiamine phosphate + diphosphate [RHEA:22328]

Sub-pathway: thiamine diphosphate from thiamine phosphate
Step 1 of 1: thiamine-phosphate kinase (EC 2.7.4.16). Genes: thiL (FM110_13120, A0A1X6X8F9)
  thiamine phosphate + ATP = thiamine diphosphate + ADP [RHEA:15913]

Not placed at a step:
Member: pyridoxal kinase (EC 2.7.1.35). Genes: FM110_00350 (A0A1X6WUM9)
  pyridoxal + ATP = pyridoxal 5'-phosphate + ADP + H(+) [RHEA:10224]

Pathway: thiamine diphosphate biosynthesis (cofactor biosynthesis) in Brachybacterium nesterenkovii.
